EMBL GEMs Luteimonas huabeiensis HB2: Lysine metabolism
Organism: Luteimonas huabeiensis HB2
16 reactions and 9 genes.
The model file names no subsystems; reactions are grouped by the subsystem or pathway that their identifiers have in BiGG, VMH, KEGG or MetaCyc, so a group may be only a fragment of its pathway.

1. Lysine oxygenase, EC 1.13.12.2
   L-Lysine + O2 → CO2 + H+ + H2O + 5-Aminopentanamide  (cytosol)

2. APENTAMAH, EC 3.5.1.30
   H2O + 5-Aminopentanamide → 5-Aminopentanoate + Ammonia  (cytosol)
   Genes: WP_024890755.1

3. 5-aminopentanoate:2-oxoglutarate aminotransferase, EC 2.6.1.48
   2-Oxoglutarate + 5-Aminopentanoate ⇌ L-Glutamate + 5-Oxopentanoate  (cytosol)

4. 2 aminoadipate transaminase, EC 2.6.1.39
   L-Glutamate + 2 Oxoadipate ⇌ 2-Oxoglutarate + L 2 Aminoadipate  (cytosol)

5. D Lysine2 oxoglutarate aminotransferase
   2-Oxoglutarate + D-Lysine ⇌ D-Glutamate + 6-Amino-2-oxohexanoate  (cytosol)

6. PPD2CSPp spontaneous cyclization reaction
   6-Amino-2-oxohexanoate ⇌ H2O + Delta1-Piperideine-2-carboxylate  (cytosol)

7. L PipecolateNADP 2 oxidoreductase, EC 1.5.1.21
   H+ + NADPH + Delta1-Piperideine-2-carboxylate → NADP+ + L-Pipecolate  (cytosol)

8. L Pipecolateoxygen 1 6 oxidoreductase, EC 1.5.3.7
   O2 + L-Pipecolate → H+ + Hydrogen peroxide + 2,3,4,5-Tetrahydropyridine-2-carboxylate  (cytosol)

9. AAPSAS, EC 1.2.1.31, 1.4.1.18
   H+ + H2O + 2,3,4,5-Tetrahydropyridine-2-carboxylate ⇌ L 2 Aminoadipate 6 semialdehyde  (cytosol)

10. L-aminoadipate-semialdehyde dehydrogenase (NADH), EC 1.2.1.31
   H2O + NAD+ + L 2 Aminoadipate 6 semialdehyde → 2 H+ + NADH + L 2 Aminoadipate  (cytosol)
   Genes: WP_024889959.1

11. Glutarate-semialdehyde:NAD+ oxidoreductase, EC 1.2.1.20
   H2O + NAD+ + 5-Oxopentanoate → 2 H+ + NADH + Glutarate  (cytosol)
   Genes: WP_024888973.1 or WP_024891002.1 or WP_024891078.1

12. Glutaryl-CoA synthetase, EC 6.2.1.6
   ATP + CoA + Glutarate → ADP + Phosphate + Glutaryl-CoA  (cytosol)
   Genes: WP_024889293.1

13. Glutaryl-CoA dehydrogenase (citosol), EC 1.3.99.7
   FAD + H+ + Glutaryl-CoA → Crotonoyl-CoA + CO2 + FADH2  (cytosol)
   Genes: WP_024890012.1

14. Lysine racemase, EC 5.1.1.9
   L-Lysine ⇌ D-Lysine  (cytosol)

15. 2 Oxoadipatelipoamde 2 oxidoreductase decarboxylating and acceptor succinylating, EC 1.2.4.2
   H+ + 2 Oxoadipate + Lipoamide → CO2 + S-Glutaryldihydrolipoamide  (cytosol)
   Genes: WP_024890559.1

16. Glutaryl CoAdihydrolipoamide S succinyltransferase, EC 2.3.1.61
   CoA + S-Glutaryldihydrolipoamide → Dihydrolipoamide + Glutaryl-CoA  (cytosol)
   Genes: WP_043689737.1